MapMan bin: Cell division > plastid division > contractile complex > assembly regulator (ARC6)
Species: Spirodela polyrhiza
Database: MapMan bin assignment (MapMan store resource 545)
Identifier: 13.5.1.2
Parent bin: Cell division > plastid division > contractile complex

Genes assigned to this bin (1):
- spipo1g0103600
